Tetrahydrofolate biosynthesis in Xylaria grammica

Class: Cofactor biosynthesis. Proteins placed by automatic annotation (unreviewed entries).

Sub-pathway: 4-aminobenzoate from chorismate
Step 1 of 2: aminodeoxychorismate synthase (EC 2.6.1.85). Genes: EKO27_g11887 (A0A439CM23), EKO27_g2750 (A0A439DDC8)
  chorismate + L-glutamine = 4-amino-4-deoxychorismate + L-glutamate [RHEA:11672]

Sub-pathway: 7,8-dihydrofolate from 2-amino-4-hydroxy-6-hydroxymethyl-7,8-dihydropteridine diphosphate and 4-aminobenzoate
Step 1 of 2: dihydropteroate synthase (EC 2.5.1.15); 2-amino-4-hydroxy-6-hydroxymethyldihydropteridine diphosphokinase (EC 2.7.6.3); dihydroneopterin aldolase (EC 4.1.2.25). Genes: EKO27_g4610 (A0A439D7W2)
  (7,8-dihydropterin-6-yl)methyl diphosphate + 4-aminobenzoate = 7,8-dihydropteroate + diphosphate [RHEA:19949]
  6-hydroxymethyl-7,8-dihydropterin + ATP = (7,8-dihydropterin-6-yl)methyl diphosphate + AMP + H(+) [RHEA:11412]
  7,8-dihydroneopterin = 6-hydroxymethyl-7,8-dihydropterin + glycolaldehyde [RHEA:10540]

Not placed at a step:
Other members. Genes: EKO27_g2962 (A0A439DCQ9)
